# Exopolysaccharide biosynthesis - Agrobacterium leguminum
KEGG pathway aleg00543
Organism: Agrobacterium leguminum (Prokaryotes > Bacteria > Alphaproteobacteria > Agrobacterium)
Projected from a reference pathway through KEGG orthologs, so not all of it need apply to this organism.
Class: Metabolism > Glycan biosynthesis and metabolism

Extracellular polysaccharides or exopolysaccharides (EPS) are diverse macromolecules synthesized by microorganisms and secreted into the surrounding environment. Major parts of biofilms for bacterial communities are formed by exopolysaccharides, such as colonic acid, alginate, Psl polysaccharide, poly-N-acetyl-glucosamine and vibrio polysaccharide. Other examples of EPSs include amylovoran and stewartan in plant-pathogenic bacteria, as well as industrially used xanthan.

Genes
* cysE (CFBP4996_06200): serine O-acetyltransferase [K00640; EC 2.3.1.30]
* CFBP4996_16110: sugar transferase [K16566]
* CFBP4996_21380: glycosyltransferase family 2 protein [K16557; EC 2.4.-.-]
* CFBP4996_21385: glycosyl transferase family 1 [K16558; EC 2.-.-.-]
* CFBP4996_21375: glycosyltransferase family 2 protein [K16556; EC 2.4.-.-]
* uppZ (CFBP4996_10155): polysaccharide biosynthesis acyltransferase UppZ [K16568]
* CFBP4996_21370: glycosyltransferase family 2 protein [K16555; EC 2.4.-.-]
* CFBP4996_21415: glycosyltransferase family 2 protein [K16564; EC 2.4.-.-]
* CFBP4996_21405: glycosyltransferase [K16562; EC 2.4.-.-]
* CFBP4996_21395: acyltransferase [K16560]
* CFBP4996_21410: polysaccharide pyruvyl transferase family protein [K16563]
